Delftia acidovorans BIM B-1761
==============================

Carbohydrate-active enzymes of this genome, by CAZy family (locus or protein name [GenBank protein]).
Taxonomy ID: 80866
Lineage: cellular organisms; Bacteria; Pseudomonadati; Pseudomonadota; Betaproteobacteria; Burkholderiales; Comamonadaceae; Delftia
Glycoside Hydrolases (GH) in 20 proteins; GlycosylTransferases (GT) in 32 proteins; Carbohydrate Esterases (CE) in 2 proteins; Carbohydrate-Binding Modules (CBM) in 5 proteins

GH3 (1): O1V13_07395 (NagZ) [WAT87066.1]
GH19 (1): O1V13_13950 [WAT88300.1]
GH23 (5): O1V13_06225 [WAT86842.1]; O1V13_26705 [WAT84985.1]; O1V13_08275 [WAT87236.1]; O1V13_09360 [WAT87439.1]; O1V13_09055 [WAT87385.1]
GH24 (3): O1V13_26310 [WAT84913.1]; O1V13_16220 [WAT83023.1]; O1V13_08490 (fragment) [WAT87278.1]
GH73 (1): O1V13_02815 (FlgJ) [WAT86204.1]
GH102 (1): O1V13_28855 [WAT85396.1]
GH103 (2): O1V13_21195 (MltB) [WAT83935.1]; O1V13_23050 [WAT84292.1]
GH135 (1): O1V13_06065 [WAT88539.1]
GH166 (1): O1V13_05910 [WAT86786.1]
GHnc (2): O1V13_20030 [WAT83718.1]; O1V13_16325 (MltG) [WAT88599.1]
GT2 (7): O1V13_05585 [WAT86725.1]; O1V13_04025 [WAT86418.1]; O1V13_02525 [WAT86148.1]; O1V13_01640 [WAT85979.1]; O1V13_26420 (fragment) [WAT84932.1]; O1V13_02745 [WAT86192.1]; O1V13_07920 [WAT87168.1]
GT4 (6): O1V13_05565 [WAT86722.1]; O1V13_18705 [WAT83482.1]; O1V13_01635 [WAT85978.1]; O1V13_23495 [WAT84373.1]; O1V13_22845 [WAT84251.1]; O1V13_05945 (PelF) [WAT86792.1]
GT4+GT2 (1): O1V13_05600 [WAT86728.1]
GT9 (1): O1V13_11895 [WAT87909.1]
GT19 (1): O1V13_09170 (LpxB) [WAT87404.1]
GT20 (1): O1V13_04045 [WAT86422.1]
GT28 (1): O1V13_25610 (MurG) [WAT84777.1]
GT30 (1): O1V13_13570 [WAT88227.1]
GT41 (1): O1V13_02750 [WAT86193.1]
GT51 (4): O1V13_25565 (MtgA) [WAT84768.1]; O1V13_05725 [WAT86752.1]; O1V13_28630 [WAT85353.1]; O1V13_07165 (PbpC) [WAT87020.1]
GT84+GH189+GH94 (1): O1V13_12010 [WAT87932.1]
GT104 (1): O1V13_18975 (EarP) [WAT83528.1]
GT119 (2): O1V13_25540 (RodA) [WAT84763.1]; O1V13_25615 (FtsW) [WAT84778.1]
GT121 (1): O1V13_01630 [WAT85977.1]
GTnc (2): O1V13_01625 [WAT85976.1]; O1V13_01645 [WAT85980.1]
CE4 (1): O1V13_22580 (PuuE) [WAT84202.1]
CE11 (1): O1V13_25580 (LpxC) [WAT84771.1]
CBM13 (1): O1V13_14645 [WAT88431.1]
CBM50 (4): O1V13_26520 (LysM) [WAT84950.1]; O1V13_28900 [WAT85405.1]; O1V13_06555 [WAT88543.1]; O1V13_08655 [WAT87310.1]